Pathway: Pyrimidine metabolism - Klebsiella planticola
KEGG pathway rpln00240
Organism: Klebsiella planticola (Prokaryotes > Bacteria > Enterobacteria > Klebsiella)
Projected from a reference pathway through KEGG orthologs, so not all of it need apply to this organism.
Class: Metabolism > Nucleotide metabolism

De novo pyrimidine biosynthesis, glutamine (+ PRPP) => UMP (module M00051, complete in this genome)
1) L-Glutamine => Carbamoyl phosphate. 2 ATP + L-Glutamine + HCO3- + H2O <=> 2 ADP + Orthophosphate + L-Glutamate + Carbamoyl phosphate (R00575, EC 6.3.5.5). Catalysed by carbamoyl-phosphate synthase large subunit: carB (B1209_23000); carbamoyl-phosphate synthase small subunit: B1209_23005.
2) Carbamoyl phosphate => N-Carbamoyl-L-aspartate. Carbamoyl phosphate + L-Aspartate <=> Orthophosphate + N-Carbamoyl-L-aspartate (R01397, EC 2.1.3.2). Catalysed by aspartate carbamoyltransferase catalytic subunit: B1209_24265; aspartate carbamoyltransferase regulatory subunit: B1209_24270.
3) N-Carbamoyl-L-aspartate <=> (S)-Dihydroorotate. (S)-Dihydroorotate + H2O <=> N-Carbamoyl-L-aspartate (R01993, EC 3.5.2.3). Catalysed by dihydroorotase: B1209_16880, B1209_24335.
4) (S)-Dihydroorotate <=> Orotate. (S)-Dihydroorotate + Quinone <=> Orotate + Hydroquinone (R01868, EC 1.3.5.2). Catalysed by dihydroorotate dehydrogenase: B1209_17870.
5) Orotate + 5-Phospho-alpha-D-ribose 1-diphosphate <=> Orotidine 5'-phosphate. Orotidine 5'-phosphate + Diphosphate <=> Orotate + 5-Phospho-alpha-D-ribose 1-diphosphate (R01870, EC 2.4.2.10). Catalysed by orotate phosphoribosyltransferase: B1209_00575.
6) Orotidine 5'-phosphate => UMP. Orotidine 5'-phosphate <=> UMP + CO2 (R00965, EC 4.1.1.23). Catalysed by orotidine-5'-phosphate decarboxylase: B1209_15555.

Pyrimidine deoxyribonucleotide biosynthesis, UDP => dTTP (module M00938, complete in this genome)
1) UDP => dUDP. dUDP + Thioredoxin disulfide + H2O <=> Thioredoxin + UDP (R02018, EC 1.17.4.1). Catalysed by ribonucleoside-diphosphate reductase alpha chain: B1209_05570, B1209_07490; ribonucleoside-diphosphate reductase beta chain: B1209_05565, B1209_07485.
2) dUDP <=> dUTP. ATP + dUDP <=> ADP + dUTP (R02331, EC 2.7.4.6). Catalysed by nucleoside-diphosphate kinase: B1209_06330.
3) dUTP => dUMP. dUTP + H2O <=> dUMP + Diphosphate (R02100, EC 3.6.1.23). Catalysed by dUTP diphosphatase: B1209_00585.
4) dUMP => dTMP. dUMP + 5,10-Methylenetetrahydrofolate <=> Dihydrofolate + dTMP (R02101, EC 2.1.1.45). Catalysed by thymidylate synthase: B1209_04725.
5) dTMP => dTDP. ATP + dTMP <=> ADP + dTDP (R02094, EC 2.7.4.9). Catalysed by dTMP kinase: B1209_16765.
6) dTDP <=> dTTP. ATP + dTDP <=> ADP + dTTP (R02093, EC 2.7.4.6). Catalysed by nucleoside-diphosphate kinase: B1209_06330.

Pyrimidine ribonucleotide biosynthesis, UMP => UDP/UTP,CDP/CTP (module M00052, complete in this genome)
1) UMP <=> UDP. ATP + UMP <=> ADP + UDP (R00158, EC 2.7.4.22). Catalysed by uridylate kinase: B1209_22215.
2) UDP <=> UTP. ATP + UDP <=> ADP + UTP (R00156, EC 2.7.4.6). Catalysed by nucleoside-diphosphate kinase: B1209_06330.
3) UTP => CTP. ATP + UTP + Ammonia <=> ADP + Orthophosphate + CTP (R00571, EC 6.3.4.2). Catalysed by CTP synthase: pyrG (B1209_05025). Alternatively: ATP + UTP + L-Glutamine + H2O <=> ADP + Orthophosphate + CTP + L-Glutamate (R00573, EC 6.3.4.2). Catalysed by CTP synthase: pyrG.
4) CTP <=> CDP. ATP + CDP <=> ADP + CTP (R00570, EC 2.7.4.6). Catalysed by nucleoside-diphosphate kinase: B1209_06330.

Pyrimidine degradation, uracil => 3-hydroxypropanoate (module M00939, complete in this genome)
1) Uracil => (Z)-3-Ureidoacrylate peracid. Uracil + Reduced FMN + Oxygen <=> (Z)-3-Ureidoacrylate peracid + FMN (R09936, EC 1.14.99.46). Catalysed by pyrimidine oxygenase: B1209_17360; flavin reductase: B1209_17385.
2) (Z)-3-Ureidoacrylate peracid => (Z)-3-Peroxyaminoacrylate. (Z)-3-Ureidoacrylate peracid + H2O <=> (Z)-3-Peroxyaminoacrylate + Carbamate (R09947, EC 3.5.1.110). Catalysed by ureidoacrylate peracid hydrolase: B1209_17365.
3) (Z)-3-Peroxyaminoacrylate <=> Aminoacrylate (R09982). Catalysed by aminoacrylate peracid reductase: B1209_17370.
4) Aminoacrylate => 3-Oxopropanoate. Aminoacrylate + H2O <=> 3-Oxopropanoate + Ammonia (R09983, EC 3.5.1.-). Catalysed by aminoacrylate hydrolase: B1209_17375.
5) 3-Oxopropanoate => 3-Hydroxypropanoate. 3-Hydroxypropanoate + NADP+ <=> 3-Oxopropanoate + NADPH + H+ (R09289, EC 1.1.1.-). Catalysed by 3-hydroxypropanoate dehydrogenase: B1209_17380; 3-hydroxy acid dehydrogenase / malonic semialdehyde reductase: B1209_12295.

Deoxyribonucleotide biosynthesis, ADP/GDP/CDP/UDP => dATP/dGTP/dCTP/dUTP (module M00053, complete in this genome)
1) ADP => dADP. dADP + Thioredoxin disulfide + H2O <=> Thioredoxin + ADP (R02017, EC 1.17.4.1). Catalysed by ribonucleoside-diphosphate reductase alpha chain: B1209_05570, B1209_07490; ribonucleoside-diphosphate reductase beta chain: B1209_05565, B1209_07485.
2) dADP => dATP. ATP + dADP <=> ADP + dATP (R01137, EC 2.7.4.6). Catalysed by nucleoside-diphosphate kinase: B1209_06330.
3) New starting compound: GDP => dGDP. dGDP + Thioredoxin disulfide + H2O <=> GDP + Thioredoxin (R02019, EC 1.17.4.1). Catalysed by ribonucleoside-diphosphate reductase alpha chain: B1209_05570, B1209_07490; ribonucleoside-diphosphate reductase beta chain: B1209_05565, B1209_07485.
4) dGDP => dGTP. ATP + dGDP <=> ADP + dGTP (R01857, EC 2.7.4.6). Catalysed by nucleoside-diphosphate kinase: B1209_06330.
5) New starting compound: CDP => dCDP. dCDP + Thioredoxin disulfide + H2O <=> Thioredoxin + CDP (R02024, EC 1.17.4.1). Catalysed by ribonucleoside-diphosphate reductase alpha chain: B1209_05570, B1209_07490; ribonucleoside-diphosphate reductase beta chain: B1209_05565, B1209_07485.
6) dCDP <=> dCTP. ATP + dCDP <=> ADP + dCTP (R02326, EC 2.7.4.6). Catalysed by nucleoside-diphosphate kinase: B1209_06330.
7) New starting compound: UDP => dUDP. Reaction R02018 (B1209_05570, B1209_07490, B1209_05565, B1209_07485), as in step 1 of module M00938.
8) dUDP <=> dUTP. Reaction R02331 (B1209_06330), as in step 2 of module M00938.

Pyrimidine degradation, uracil => beta-alanine, thymine => 3-aminoisobutanoate (module M00046, partly present)
1) Uracil <=> 5,6-Dihydrouracil. Reaction R00978 or R00977. No gene is listed for this step.
2) 5,6-Dihydrouracil <=> 3-Ureidopropionate. 5,6-Dihydrouracil + H2O <=> 3-Ureidopropionate (R02269, EC 3.5.2.2). Catalysed by dihydropyrimidinase: B1209_11460.
3) 3-Ureidopropionate => beta-Alanine. 3-Ureidopropionate + H2O <=> beta-Alanine + CO2 + Ammonia (R00905, EC 3.5.1.6). Catalysed by beta-ureidopropionase / N-carbamoyl-L-amino-acid hydrolase: B1209_19925, B1209_20250.
4) New starting compound: Thymine <=> (R)-5,6-Dihydrothymine. Reaction R01415 or R11026. No gene is listed for this step.
5) (R)-5,6-Dihydrothymine <=> (R)-3-Ureidoisobutyrate. (R)-5,6-Dihydrothymine + H2O <=> (R)-3-Ureidoisobutyrate (R03055, EC 3.5.2.2). Catalysed by dihydropyrimidinase: B1209_11460.
6) (R)-3-Ureidoisobutyrate => (R)-3-Amino-2-methylpropanoate. (R)-3-Ureidoisobutyrate + H2O <=> (R)-3-Amino-2-methylpropanoate + CO2 + Ammonia (R04666, EC 3.5.1.6). Catalysed by beta-ureidopropionase / N-carbamoyl-L-amino-acid hydrolase: B1209_19925, B1209_20250.

Further reactions
* Uracil => UMP. UMP + Diphosphate <=> Uracil + 5-Phospho-alpha-D-ribose 1-diphosphate (R00966, EC 2.4.2.9). Catalysed by uracil phosphoribosyltransferase: B1209_06460.
* UMP => Uridine. UMP + H2O <=> Uridine + Orthophosphate (R00963, EC 3.1.3.5, 3.1.3.-). Catalysed by 5'-nucleotidase: B1209_19290; 5'/3'-nucleotidase: B1209_05120, B1209_23840; pyrimidine 5'-nucleotidase: B1209_23305.
* Uridine => UMP. ATP + Uridine <=> ADP + UMP (R00964, EC 2.7.1.48). Catalysed by uridine kinase: B1209_08210.
* UMP => Uracil. UMP + H2O <=> Uracil + D-Ribose 5-phosphate (R12955, EC 3.2.2.10). Catalysed by pyrimidine/purine-5'-nucleotide nucleosidase: B1209_04955.
* Uridine => UMP. UTP + Uridine <=> UDP + UMP (R00967). Catalysed by uridine kinase: B1209_08210.
* Uridine => UMP. GTP + Uridine <=> GDP + UMP (R00968, EC 2.7.1.48). Catalysed by uridine kinase: B1209_08210.
* Uridine => UMP. ITP + Uridine <=> IDP + UMP (R00970). Catalysed by uridine kinase: B1209_08210.
* Uridine => Uracil. Uridine + H2O <=> Uracil + D-Ribose (R01080, EC 3.2.2.3, 3.2.2.8). Catalysed by pyrimidine-specific ribonucleoside hydrolase: B1209_14085; non-specific riboncleoside hydrolase: B1209_23065.
* Uridine <=> Uracil. Uridine + Orthophosphate <=> Uracil + alpha-D-Ribose 1-phosphate (R01876, EC 2.4.2.3). Catalysed by uridine phosphorylase: B1209_12360, B1209_25910.
* Uridine => UMP. dGTP + Uridine <=> dGDP + UMP (R01880). Catalysed by uridine kinase: B1209_08210.
* Uridine => UMP. dTTP + Uridine <=> dTDP + UMP (R02097). Catalysed by uridine kinase: B1209_08210.
* Uridine => UMP. dCTP + Uridine <=> dCDP + UMP (R02327). Catalysed by uridine kinase: B1209_08210.
* Uridine => UMP. dUTP + Uridine <=> dUDP + UMP (R02332). Catalysed by uridine kinase: B1209_08210.
* dUMP => dUDP. ATP + dUMP <=> ADP + dUDP (R02098, EC 2.7.4.9). Catalysed by dTMP kinase: B1209_16765.
* dUMP => Deoxyuridine. dUMP + H2O <=> Deoxyuridine + Orthophosphate (R02102, EC 3.1.3.5, 3.1.3.89, 3.1.3.-). Catalysed by 5'-nucleotidase: B1209_19290; 5'/3'-nucleotidase: B1209_05120, B1209_23840; 5'-deoxynucleotidase: B1209_07285; pyrimidine 5'-nucleotidase: B1209_23305.
* Deoxyuridine => dUMP. ATP + Deoxyuridine <=> ADP + dUMP (R02099, EC 2.7.1.21). Catalysed by thymidine kinase: B1209_10585.
* Deoxyuridine <=> Uracil. Deoxyuridine + Orthophosphate <=> Uracil + 2-Deoxy-D-ribose 1-phosphate (R02484, EC 2.4.2.3, 2.4.2.4). Catalysed by uridine phosphorylase: B1209_12360, B1209_25910; thymidine phosphorylase: B1209_23270.
* dTMP => Thymidine. dTMP + H2O <=> Thymidine + Orthophosphate (R01569, EC 3.1.3.5, 3.1.3.89, 3.1.3.-). Catalysed by 5'-nucleotidase: B1209_19290; 5'/3'-nucleotidase: B1209_05120, B1209_23840; 5'-deoxynucleotidase: B1209_07285; pyrimidine 5'-nucleotidase: B1209_23305.
* Thymidine => dTMP. ATP + Thymidine <=> ADP + dTMP (R01567, EC 2.7.1.21). Catalysed by thymidine kinase: B1209_10585.
* dTMP => Thymine. dTMP + H2O <=> Thymine + 2-Deoxy-D-ribose 1-phosphate (R12956, EC 3.2.2.10). Catalysed by pyrimidine/purine-5'-nucleotide nucleosidase: B1209_04955.
* Thymidine <=> Thymine + 2-Deoxy-D-ribose 1-phosphate. Thymidine + Orthophosphate <=> Thymine + 2-Deoxy-D-ribose 1-phosphate (R01570, EC 2.4.2.4). Catalysed by thymidine phosphorylase: B1209_23270.
* dTTP => dTMP. dTTP + H2O <=> dTMP + Diphosphate (R11323, EC 3.6.1.9, 3.6.1.-). Catalysed by nucleoside triphosphate diphosphatase: B1209_05020; nucleoside triphosphate pyrophosphatase: B1209_02400.
* Ureidoacrylate => Aminoacrylate + Carbamate. Ureidoacrylate + H2O <=> Aminoacrylate + Carbamate (R09980, EC 3.5.1.110). Catalysed by ureidoacrylate peracid hydrolase: B1209_17365.
* UTP => UMP. UTP + H2O <=> UMP + Diphosphate (R00662, EC 3.6.1.9, 3.6.1.-). Catalysed by nucleoside triphosphate diphosphatase: B1209_05020; nucleoside triphosphate pyrophosphatase: B1209_02400; UTP pyrophosphatase: B1209_03065.
* UTP => dUTP. UTP + Formate <=> dUTP + CO2 + H2O (R11635, EC 1.1.98.6). Catalysed by ribonucleoside-triphosphate reductase (formate): B1209_24305.
* CTP => CMP. CTP + H2O <=> CMP + Diphosphate (R00515, EC 3.6.1.65, 3.6.1.9, 3.6.1.-). Catalysed by nucleoside triphosphate diphosphatase: B1209_05020; nucleoside triphosphate pyrophosphatase: B1209_02400; (d)CTP diphosphatase: B1209_15960.
* CMP => Cytosine. CMP + H2O <=> Cytosine + D-Ribose 5-phosphate (R00510, EC 3.2.2.10). Catalysed by pyrimidine/purine-5'-nucleotide nucleosidase: B1209_04955.
* Cytosine => Uracil. Cytosine + H2O <=> Uracil + Ammonia (R00974, EC 3.5.4.1). Catalysed by cytosine/creatinine deaminase: B1209_10035, B1209_19625.
* Cytidine => CMP. ATP + Cytidine <=> ADP + CMP (R00513, EC 2.7.1.48). Catalysed by uridine kinase: B1209_08210.
* CMP => Cytidine. CMP + H2O <=> Cytidine + Orthophosphate (R00511, EC 3.1.3.5, 3.1.3.-). Catalysed by 5'-nucleotidase: B1209_19290; 5'/3'-nucleotidase: B1209_05120, B1209_23840; pyrimidine 5'-nucleotidase: B1209_23305.
* Cytidine => CMP. UTP + Cytidine <=> UDP + CMP (R00516). Catalysed by uridine kinase: B1209_08210.
* CMP <=> CDP. ATP + CMP <=> ADP + CDP (R00512, EC 2.7.4.25). Catalysed by CMP/dCMP kinase: B1209_18015.
* dCTP => dCMP. dCTP + H2O <=> dCMP + Diphosphate (R01668, EC 3.6.1.65). Catalysed by (d)CTP diphosphatase: B1209_15960.
* dCMP => Deoxycytidine. dCMP + H2O <=> Deoxycytidine + Orthophosphate (R01664, EC 3.1.3.5, 3.1.3.89, 3.1.3.-). Catalysed by 5'-nucleotidase: B1209_19290; 5'/3'-nucleotidase: B1209_05120, B1209_23840; 5'-deoxynucleotidase: B1209_07285; pyrimidine 5'-nucleotidase: B1209_23305.
* dCMP <=> dCDP. ATP + dCMP <=> ADP + dCDP (R01665, EC 2.7.4.25). Catalysed by CMP/dCMP kinase: B1209_18015.
* 2'-Deoxy-5-hydroxymethylcytidine-5'-diphosphate => 2'-Deoxy-5-hydroxymethylcytidine-5'-triphosphate. 2'-Deoxy-5-hydroxymethylcytidine-5'-diphosphate + ATP <=> 2'-Deoxy-5-hydroxymethylcytidine-5'-triphosphate + ADP (R00139, EC 2.7.4.6). Catalysed by nucleoside-diphosphate kinase: B1209_06330.
* Deoxycytidine => Deoxyuridine. Deoxycytidine + H2O <=> Deoxyuridine + Ammonia (R02485, EC 3.5.4.5). Catalysed by cytidine deaminase: B1209_07835.
* dCTP => dUTP. dCTP + H2O <=> dUTP + Ammonia (R02325, EC 3.5.4.13). Catalysed by dCTP deaminase: B1209_08215.
* Cytidine => CMP. GTP + Cytidine <=> GDP + CMP (R00517, EC 2.7.1.48). Catalysed by uridine kinase: B1209_08210.
* Cytidine => CMP. dATP + Cytidine <=> dADP + CMP (R01548). Catalysed by uridine kinase: B1209_08210.
* Cytidine => Uridine. Cytidine + H2O <=> Uridine + Ammonia (R01878, EC 3.5.4.5). Catalysed by cytidine deaminase: B1209_07835.
* Cytidine => CMP. dGTP + Cytidine <=> dGDP + CMP (R02091). Catalysed by uridine kinase: B1209_08210.
* Cytidine => Cytosine. Cytidine + H2O <=> Cytosine + D-Ribose (R02137, EC 3.2.2.8). Catalysed by pyrimidine-specific ribonucleoside hydrolase: B1209_14085; non-specific riboncleoside hydrolase: B1209_23065.
* Cytidine => CMP. dCTP + Cytidine <=> dCDP + CMP (R02371). Catalysed by uridine kinase: B1209_08210.
* Cytidine => CMP. dUTP + Cytidine <=> dUDP + CMP (R02372). Catalysed by uridine kinase: B1209_08210.
* CTP => dCTP. CTP + Formate <=> dCTP + CO2 + H2O (R11636, EC 1.1.98.6). Catalysed by ribonucleoside-triphosphate reductase (formate): B1209_24305.
* 5-Methylcytosine => Thymine. 5-Methylcytosine + H2O <=> Thymine + Ammonia (R01411, EC 3.5.4.1). Catalysed by cytosine/creatinine deaminase: B1209_10035, B1209_19625.
* 2',3'-Cyclic UMP => 3'-UMP. 2',3'-Cyclic UMP + H2O <=> 3'-UMP (R03538, EC 3.1.4.16). Catalysed by 2',3'-cyclic-nucleotide 2'-phosphodiesterase / 3'-nucleotidase: B1209_24485.
* 3'-UMP => Uridine. 3'-UMP + H2O <=> Uridine + Orthophosphate (R01877, EC 3.1.3.6). Catalysed by 2',3'-cyclic-nucleotide 2'-phosphodiesterase / 3'-nucleotidase: B1209_24485; 5'/3'-nucleotidase: B1209_05120, B1209_23840.
* 2',3'-Cyclic CMP => 3'-CMP. 2',3'-Cyclic CMP + H2O <=> 3'-CMP (R03929, EC 3.1.4.16). Catalysed by 2',3'-cyclic-nucleotide 2'-phosphodiesterase / 3'-nucleotidase: B1209_24485.
* 3'-CMP => Cytidine. 3'-CMP + H2O <=> Cytidine + Orthophosphate (R02370, EC 3.1.3.6). Catalysed by 2',3'-cyclic-nucleotide 2'-phosphodiesterase / 3'-nucleotidase: B1209_24485; 5'/3'-nucleotidase: B1209_05120, B1209_23840.

Modules complete in this genome
* De novo pyrimidine biosynthesis, glutamine (+ PRPP) => UMP (M00051)
* Pyrimidine ribonucleotide biosynthesis, UMP => UDP/UTP,CDP/CTP (M00052)
* Deoxyribonucleotide biosynthesis, ADP/GDP/CDP/UDP => dATP/dGTP/dCTP/dUTP (M00053)
* Pyrimidine deoxyribonucleotide biosynthesis, UDP => dTTP (M00938)
* Pyrimidine degradation, uracil => 3-hydroxypropanoate (M00939)
